Casein kinase II subunit alpha (CSNK2A1, UniProt Q2KI05)

Organism: Bos taurus
EC: 2.7.11.1

Function:
Catalytic subunit of a constitutively active serine/threonine-protein kinase complex that phosphorylates a large number of substrates containing acidic residues C-terminal to the phosphorylated serine or threonine. Regulates numerous cellular processes, such as cell cycle progression, apoptosis and transcription, as well as viral infection. May act as a regulatory node which integrates and coordinates numerous signals leading to an appropriate cellular response. During mitosis, functions as a component of the p53/TP53-dependent spindle assembly checkpoint (SAC) that maintains cyclin-B-CDK1 activity and G2 arrest in response to spindle damage. Also required for p53/TP53-mediated apoptosis, phosphorylating 'Ser-392' of p53/TP53 following UV irradiation. Can also negatively regulate apoptosis. Phosphorylates the caspases CASP9 and CASP2 and the apoptotic regulator NOL3. Phosphorylation protects CASP9 from cleavage and activation by CASP8, and inhibits the dimerization of CASP2 and activation of CASP8. Regulates transcription by direct phosphorylation of RNA polymerases I, II, III and IV. Also phosphorylates and regulates numerous transcription factors including NF-kappa-B, STAT1, CREB1, IRF1, IRF2, ATF1, SRF, MAX, JUN, FOS, MYC and MYB. Phosphorylates Hsp90 and its co-chaperones FKBP4 and CDC37, which is essential for chaperone function. Regulates Wnt signaling by phosphorylating CTNNB1 and the transcription factor LEF1. Acts as an ectokinase that phosphorylates several extracellular proteins (By similarity). Phosphorylates PML at 'Ser-565' and primes it for ubiquitin-mediated degradation. Plays an important role in the circadian clock function by phosphorylating ARNTL/BMAL1 at 'Ser-90' which is pivotal for its interaction with CLOCK and which controls CLOCK nuclear entry. Phosphorylates CCAR2 at 'Thr-454' (By similarity).

Regulation:
Casein kinase II subunit alpha activates (+) Serum response factor